A KEGG organism pathway
Organism: Dipodomys merriami (Merriam's kangaroo rat) (Eukaryotes > Animals > Mammals > Rodents)
Projected from a reference pathway through KEGG orthologs, so not all of it need apply to this organism.
Only part of this genome's gene assignments is listed here.

Interactions and regulation (reference wiring, genes placed by orthology):
* Kit activates Pik3ca group (Pik3ca, Pik3cb, Pik3cd, Pik3r3, Pik3r2, Pik3r1, 138827160 [PIK3CA_B_D]), Grb2 and Stat3/138830991 [STAT5A]/138830992 [STAT5B].
* Grb2 activates Sos1/Sos2.
* Sos1/Sos2 activates Hras group (Hras, Kras, Nras, 138818570 [HRAS]).
* Hras group activates Pik3ca group and Braf/Araf/138824822 [RAF1].
* Pik3ca group is linked to Akt3/138811222 [AKT] via Phosphatidylinositol-3,4,5-trisphosphate.
* Akt3/138811222 [AKT] activates Chuk/Ikbkb/Ikbkg and Mtor by phosphorylation.
* Chuk/Ikbkb/Ikbkg acts indirectly on Nfkb1/138818806 [RELA].
* Mtor activates Rps6kb1/138818718 [RPS6KB]/138824368 [RPS6KB].
* Mtor inhibits Eif4ebp1.
* Braf/Araf/138824822 [RAF1] activates Map2k1 by phosphorylation.
* Map2k1 activates Mapk1/138841723 [ERK] by phosphorylation.
* Stat3/138830991 [STAT5A]/138830992 [STAT5B] induces expression of Pim1 and Pim2.
* Flt3 activates Pik3ca group, Grb2 and Stat3/138830991 [STAT5A]/138830992 [STAT5B].
* Flt3 inhibits Cebpa and Spi1.
* Spi1 has lost its interaction with Cd14 and Fcgr1a/138827300 [FCGR1A].
* Cebpa has lost its interaction with Per2.
* Nras activates Pik3ca group and Braf/Araf/138824822 [RAF1].
* Kras activates Pik3ca group and Braf/Araf/138824822 [RAF1].
* Runx1 has lost its interaction with Csf1r, Mpo, Csf2/138827149 [CSF2] and Il3.
* Runx1/Runx1t1 inhibits Cebpa and Spi1.
* Runx1/Runx1t1 induces expression of Jup.
* Jup induces expression of Ccnd1, Myc and Ppard.
* Jup binds Tcf7/Tcf7l2/Lef1.
* Spi1 has lost its interaction with Csf1r.
* Rara/Pml induces expression of Ccna1/Ccna2, Jup, Rara/Zbtb16 and Myc.
* Rara/Pml inhibits Spi1.
* Rara/Pml represses expression of Cebpe and Bcl2a1.
* Rara/Zbtb16 induces expression of Ccna1/Ccna2 and Jup.
* Rara/Zbtb16 represses expression of Dusp6.

Genes:
* Pik3ca (138806468): phosphatidylinositol-4,5-bisphosphate 3-kinase catalytic subunit alpha/beta/delta [K00922; EC 2.7.1.153]
* Pik3cb (138816015): phosphatidylinositol-4,5-bisphosphate 3-kinase catalytic subunit alpha/beta/delta [K00922; EC 2.7.1.153]
* 138827160: phosphatidylinositol-4,5-bisphosphate 3-kinase catalytic subunit alpha/beta/delta [K00922; EC 2.7.1.153]
* Pik3cd (138838149): phosphatidylinositol-4,5-bisphosphate 3-kinase catalytic subunit alpha/beta/delta [K00922; EC 2.7.1.153]
* Bcl2a1 (138841854): hematopoietic Bcl-2-related protein A1 [K02162]
* Nfkb1 (138826947): nuclear factor NF-kappa-B p105 subunit [K02580]
* Tcf7 (138807914): transcription factor 7 [K02620]
* Per2 (138814575): (RefSeq) period circadian protein homolog 2 isoform X1 [K02633]
* Pik3r3 (138803392): phosphoinositide-3-kinase regulatory subunit alpha/beta/delta [K02649]
* Pik3r2 (138817677): phosphoinositide-3-kinase regulatory subunit alpha/beta/delta [K02649]
* Pik3r1 (138832963): phosphoinositide-3-kinase regulatory subunit alpha/beta/delta [K02649]
* Hras (138813003): GTPase HRas [K02833]
* 138818570: GTPase HRas [K02833]
* Sos1 (138829216): son of sevenless [K03099]
* Sos2 (138830886): son of sevenless [K03099]
* Grb2 (138807343): growth factor receptor-bound protein 2 [K04364]
* Braf (138809860): B-Raf proto-oncogene serine/threonine-protein kinase [K04365; EC 2.7.11.1]
* 138824822: RAF proto-oncogene serine/threonine-protein kinase isoform X1 [K04366; EC 2.7.11.1]
* Map2k1 (138808865): mitogen-activated protein kinase kinase 1 [K04368; EC 2.7.12.2]
* Mapk1 (138808266): mitogen-activated protein kinase 1 [K04371; EC 2.7.11.24]
* 138841723: mitogen-activated protein kinase 3 [K04371; EC 2.7.11.24]
* Myc (138806005): Myc proto-oncogene protein [K04377]
* Cd14 (138837409): monocyte differentiation antigen CD14 [K04391]
* 138811222: RAC-beta serine/threonine-protein kinase [K04456; EC 2.7.11.1]
* Akt3 (138841229): RAC-gamma serine/threonine-protein kinase isoform X1 [K04456; EC 2.7.11.1]
* Chuk (138809011): inhibitor of nuclear factor kappa-B kinase subunit alpha [K04467; EC 2.7.11.10]
* Tcf7l2 (138803881): transcription factor 7-like 2 [K04491]
* Lef1 (138826977): lymphoid enhancer-binding factor 1 [K04492]
* Ccnd1 (138818680): G1/S-specific cyclin-D1 [K04503]
* Ppard (138828137): peroxisome proliferator-activated receptor delta [K04504]
* 138818718: ribosomal protein S6 kinase beta [K04688; EC 2.7.11.1]
* 138824368: ribosomal protein S6 kinase beta [K04688; EC 2.7.11.1]
* Rps6kb1 (138830609): ribosomal protein S6 kinase beta [K04688; EC 2.7.11.1]
* Stat3 (138830990): signal transducer and activator of transcription 3 [K04692]
* Pim1 (138828109): proto-oncogene serine/threonine-protein kinase Pim-1 [K04702; EC 2.7.11.1]
* 138818806: transcription factor p65 isoform X1 [K04735]
* Il3 (138808022): (RefSeq) interleukin-3 [K04736]
* Csf1r (138837497): macrophage colony-stimulating factor 1 receptor [K05090; EC 2.7.10.1]
* Kit (138821009): proto-oncogene tyrosine-protein kinase Kit [K05091; EC 2.7.10.1]
* Flt3 (138813550): fms-related tyrosine kinase 3 [K05092; EC 2.7.10.1]
* Csf2 (138808039): (RefSeq) granulocyte-macrophage colony-stimulating factor [K05427]
* 138827149: granulocyte-macrophage colony-stimulating factor-like [K05427]
* 138827300: high affinity immunoglobulin gamma Fc receptor I [K06498]
* Fcgr1a (138827451): high affinity immunoglobulin gamma Fc receptor I [K06498]
* Ccna1 (138813535): cyclin-A [K06627]
* Ccna2 (138827027): cyclin-A [K06627]
* Mtor (138838169): serine/threonine-protein kinase mTOR [K07203; EC 2.7.11.1]
* Eif4ebp1 (138823173): eukaryotic translation initiation factor 4E binding protein 1 [K07205]
* Ikbkb (138823137): inhibitor of nuclear factor kappa-B kinase subunit beta [K07209; EC 2.7.11.10]
* Ikbkg (138839958): inhibitor of nuclear factor kappa-B kinase subunit gamma [K07210]
* Kras (138820008): GTPase KRas [K07827]
* Nras (138816569): GTPase NRas [K07828]
* Runx1 (138832516): runt-related transcription factor 1 [K08367]
* Rara (138831044): retinoic acid receptor alpha [K08527]
* Pim2 (138840358): proto-oncogene serine/threonine-protein kinase Pim-2 [K08806; EC 2.7.11.1]
* Araf (138840378): A-Raf proto-oncogene serine/threonine-protein kinase [K08845; EC 2.7.11.1]
* Cebpa (138811055): CCAAT/enhancer binding protein (C/EBP), alpha [K09055]
* Spi1 (138833915): transcription factor PU.1 [K09438]
* Cebpe (138841307): CCAAT/enhancer binding protein (C/EBP), epsilon [K10051]
* Runx1t1 (138805852): CBFA2/RNUX1 translocation partner 1 [K10053]
* Pml (138841926): E3 SUMO-protein ligase PML [K10054; EC 2.3.2.-]
* Zbtb16 (138838947): zinc finger and BTB domain-containing protein 16 [K10055]
* Jup (138831012): junction plakoglobin [K10056]
* Mpo (138830349): myeloperoxidase [K10789; EC 1.11.2.2]
* 138830991: signal transducer and activator of transcription 5A [K11223]
* 138830992: signal transducer and activator of transcription 5B [K11224]
* Dusp6 (138805019): dual specificity protein phosphatase 6 [K21946; EC 3.1.3.16, 3.1.3.48]

The pathway described above: Acute myeloid leukemia - Dipodomys merriami (Merriam's kangaroo rat)
KEGG pathway dmer05221
Class: Human Diseases > Cancer: specific types

Acute myeloid leukemia (AML) is a disease that is characterized by uncontrolled proliferation of clonal neoplastic cells and accumulation in the bone marrow of blasts with an impaired differentiation program. AML accounts for approximately 80% of all adult leukemias and remains the most common cause of leukemia death. Two major types of genetic events have been described that are crucial for leukemic transformation. A proposed necessary first event is disordered cell growth and upregulation of cell survival genes. The most common of these activating events were observed in the RTK Flt3, in N-Ras and K-Ras, in Kit, and sporadically in other RTKs. Alterations in myeloid transcription factors governing hematopoietic differentiation provide second necessary event for leukemogenesis. Transcription factor fusion proteins such as AML-ETO, PML-RARalpha or PLZF-RARalpha block myeloid cell differentiation by repressing target genes. In other cases, the transcription factors themselves are mutated.
